# Chromatin organisation > post-translational histone modification > histone acetylation > NuA4 histone acetyltransferase complex > helicase component RVB

Organism: Phyllostachys edulis
Source: MapMan bin assignment (PLAZA 5.0)

Genes assigned to this bin (4):
- PH02Gene04963
- PH02Gene02477
- PH02Gene49265
- PH02Gene26109

Identifier: 12.3.1.1.4
Parent bin: Chromatin organisation > post-translational histone modification > histone acetylation > NuA4 histone acetyltransferase complex
